One carbon pool by folate in unclassified Butyricimonas (metagenomic species pangenome msp_1582)
Subsystem of Gut microbiome atlas model msp_1582, a genome-scale metabolic model of unclassified Butyricimonas (metagenomic species pangenome msp_1582). It holds 16 reactions.
The model file names no subsystems; reactions are grouped by the subsystem or pathway that their identifiers have in BiGG, VMH, KEGG or MetaCyc, so a group may be only a fragment of its pathway.

reaction | equation | compartment | EC | gene rule | PMID
5,6,7,8-Tetrahydrofolate:NAD+ oxidoreductase | NADH + H+ + Dihydrofolate => NAD + Tetrahydrofolate | cytosol | 1.5.1.3 | - | -
Formate:tetrahydrofolate ligase (ADP-forming) | ATP + Formate + Tetrahydrofolate => ADP + Phosphate + 10-Formyltetrahydrofolate | cytosol | 3.5.4.9, 6.3.4.3 | - | -
5,10-Methenyltetrahydrofolate 5-hydrolase(decyclizing) | H2O + 5-10-Methenyltetrahydrofolate <=> H+ + 10-Formyltetrahydrofolate | cytosol | 3.5.4.9, 6.3.4.3 | - | -
10-Formyltetrahydrofolate:L-methionyl-tRNA N-formyltransferase | 10-Formyltetrahydrofolate + L-Methionyl-tRNA => H+ + Tetrahydrofolate + N-Formylmethionyl-tRNA | cytosol | 2.1.2.9 | - | -
dihydrofolate reductase | 2 NADP + Tetrahydrofolate => 2 NADPH + 2 H+ + Folate | cytosol | 1.5.1.3 | - | -
5,6,7,8-Tetrahydrofolate:NAD+ oxidoreductase | 2 NAD + Tetrahydrofolate <=> 2 NADH + 2 H+ + Folate | cytosol | 1.5.1.3 | - | -
5,6,7,8-Tetrahydrofolate:NADP+ oxidoreductase | NADPH + H+ + Dihydrofolate => NADP + Tetrahydrofolate | cytosol | 1.5.1.3 | - | -
5,10-methylenetetrahydrofolate:NADP+ oxidoreductase | NADP + 5-10-Methylenetetrahydrofolate <=> NADPH + 5-10-Methenyltetrahydrofolate | cytosol | 1.5.1.5 | - | -
S-Aminomethyldihydrolipoylprotein:(6S)-tetrahydrofolate | H2O + 5-10-Methenyltetrahydrofolate <=> H+ + 5-Formyltetrahydrofolate | cytosol | 2.1.2.10 | - | -
5-Formyltetrahydrofolate cyclo-ligase (ADP-forming) | ATP + 5-Formyltetrahydrofolate => ADP + Phosphate + 5-10-Methenyltetrahydrofolate | cytosol | 6.3.3.2 | - | -
rxn03005 | H2O + 5-10-Methenyltetrahydrofolate + GAR => 2 H+ + Tetrahydrofolate + N-Formyl-GAR | cytosol | 2.1.2.2 | - | -
5-Formyltetrahydrofolate:L-glutamate N-formiminotransferase | L-Glutamate + 5-Formyltetrahydrofolate => H+ + Tetrahydrofolate + N-Formyl-L-glutamate | cytosol | 2.1.2.5 | - | -
Dihydrofolate:NAD+ oxidoreductase | NAD + Dihydrofolate => NADH + H+ + Folate | cytosol | 1.5.1.3 | - | -
Dihydrofolate:NADP+ oxidoreductase | NADP + Dihydrofolate => NADPH + H+ + Folate | cytosol | 1.5.1.3 | - | -
5-Formiminotetrahydrofolate ammonia-lyase (cyclizing) | 2 H+ + 5-Formiminotetrahydrofolate => NH3 + 5-10-Methenyltetrahydrofolate | cytosol | 4.3.1.4 | - | -
5-methyltetrahydrofolate:NAD+ oxidoreductase | NADH + H+ + 5-10-Methylenetetrahydrofolate => NAD + 5-Methyltetrahydrofolate | cytosol | 1.5.1.20 | - | -